Organism: Petunia axillaris
Source: MapMan bin assignment (PLAZA 5.0)

Genes assigned to this bin (1):
- Peaxi162Scf00643g00011

MapMan bin: RNA processing > organelle machinery > pre-mRNA splicing > plastidial RNA splicing > group-II intron splicing > splicing factor (mTERF4)
Identifier: 16.11.4.1.1.6
Parent bin: RNA processing > organelle machinery > pre-mRNA splicing > plastidial RNA splicing > group-II intron splicing
